Putrescine biosynthesis via agmatine pathway in Citrobacter telavivensis

Class: Amine and polyamine biosynthesis. Proteins placed by automatic annotation (unreviewed entries).

Sub-pathway: putrescine from agmatine
Step 1 of 1: agmatinase (EC 3.5.3.11). Genes: speB (GBB84_09490, A0A6L5E8Y4)
  agmatine + H2O = urea + putrescine [RHEA:13929]
